One subsystem of EMBL GEMs Paracoccus isoporae DSM 22220, a genome-scale metabolic model of Paracoccus isoporae DSM 22220: 9 reactions and 5 genes.
The model file names no subsystems; reactions are grouped by the subsystem or pathway that their identifiers have in BiGG, VMH, KEGG or MetaCyc, so a group may be only a fragment of its pathway.

1. Aldehyde dehydrogenase  propanal  NAD
   H2O + NAD+ + Propanal => 2 H+ + NADH + Propionate (n-C3:0)  (cytosol)
   Genes: WP_090522599.1

2. Aldehyde dehydrogenase  aminoacetaldehyde  NAD
   H2O + NAD+ + Aminoacetaldehyde => Glycine + H+ + NADH  (cytosol)
   Genes: WP_090522599.1

3. Aldehyde dehydrogenase  hexanal  NAD, EC 1.2.1.3, 1.2.1.36, 1.2.1.48
   H2O + NAD+ + Hexanal => 2 H+ + Hexanoate (n-C6:0) + NADH  (cytosol)
   Genes: WP_090522599.1

4. FORAMD, EC 3.5.1.49
   H2O + Formamide => Formate + Ammonium  (cytosol)
   Genes: WP_090522381.1

5. Glyoxalate carboligase, EC 4.1.1.47
   2 Glyoxylate + H+ => CO2 + 2 Hydroxy 3 oxopropanoate  (cytosol)

6. 2 hydroxy 3 oxopropionate reductase  NAD, EC 1.1.1, 1.1.1.60
   (R)-Glycerate + NAD+ <=> H+ + NADH + 2 Hydroxy 3 oxopropanoate  (cytosol)
   Genes: WP_090521627.1

7. Inositol catabolic reactions  lumped
   ATP + 2-Inosose => ADP + Dihydroxyacetone phosphate + 2 H+ + Malonate semialdehyde  (cytosol)

8. Maltodextrin glucosidase  dextrin
   2 H2O + Dextrin => 2 D-Glucose  (cytosol)
   Genes: WP_090520898.1

9. Tartrate decarboxylase, EC 4.1.1.73
   H+ + L-tartrate => CO2 + (R)-Glycerate  (cytosol)
   Genes: WP_090521269.1

Subsystem: Carbohydrates and related molecules